# SAE1
Organism: Homo sapiens

Predicted complexes listed under this subunit:
PRPF39, SAE1 [hu.MAP]
METTL13, SAE1, UBA2 [hu.MAP2]
GCLC, METTL13, SAE1 [hu.MAP2]
PIAS1, SAE1, TRIM35 [hu.MAP3]
WTIP, TRIP6, EFL1, SAE1 [hu.MAP3]